KDO(2)-lipid A biosynthesis in Pseudomonas anguilliseptica

Class: Glycolipid biosynthesis. Proteins placed by automatic annotation (unreviewed entries).

Sub-pathway: KDO(2)-lipid A from CMP-3-deoxy-D-manno-octulosonate and lipid IV(A)
Step 3 of 4: Kdo2-lipid IVA acyltransferase (EC 2.3.1.241). Genes: lpxL (SAMN05421553_2956, A0A1H5BZY8)
  an alpha-Kdo-(2->4)-alpha-Kdo-(2->6)-lipid IVA + a fatty acyl-[ACP] = an alpha-Kdo-(2->4)-alpha-Kdo-(2->6)-(acyl)-lipid IVA + holo-[ACP] [RHEA:69396]

Not placed at a step:
Other members. Genes: acpP (SAMN05421553_4670, A0A1H5IEN5)
